Regulon: OMERI03G15490 targets (part 4 of 5)
Species: Oryza meridionalis
Database: PlantRegMap
Method: promoter scan with the factor's binding motif, no further support

Genes with the motif in their promoter, continued:
OMERI06G17850, OMERI06G17900, OMERI06G17910, OMERI06G17920, OMERI06G17950, OMERI06G17990, OMERI06G18040, OMERI06G18050, OMERI06G18080, OMERI06G18110, OMERI06G18140, OMERI06G18150, OMERI06G18160, OMERI06G18180, OMERI06G18220, OMERI06G18260, OMERI06G18290, OMERI06G18310, OMERI06G18360, OMERI06G18370, OMERI06G18440, OMERI06G18470, OMERI06G18480, OMERI06G18550, OMERI06G18600,
OMERI06G18620, OMERI06G18670, OMERI06G18730, OMERI06G18760, OMERI06G18770, OMERI06G18790, OMERI06G18850, OMERI06G18880, OMERI06G18940, OMERI06G18960, OMERI06G19000, OMERI06G19010, OMERI06G19020, OMERI06G19040, OMERI06G19050, OMERI06G19080, OMERI06G19110, OMERI06G19140, OMERI06G19160, OMERI06G19230, OMERI06G19240, OMERI06G19250, OMERI06G19280, OMERI06G19290, OMERI06G19360,
OMERI06G19370, OMERI06G19390, OMERI06G19450, OMERI06G19470, OMERI06G19550, OMERI06G19680, OMERI06G19730, OMERI06G19750, OMERI06G19760, OMERI06G19780, OMERI06G19910, OMERI06G19970, OMERI06G20040, OMERI06G20050, OMERI06G20100, OMERI06G20110, OMERI06G20270, OMERI06G20280, OMERI06G20290, OMERI06G20330, OMERI06G20340, OMERI06G20350, OMERI06G20360, OMERI06G20370, OMERI06G20380,
OMERI06G20390, OMERI06G20400, OMERI06G20410, OMERI06G20420, OMERI06G20430, OMERI06G20450, OMERI06G20460, OMERI06G20480, OMERI06G20510, OMERI06G20530, OMERI06G20540, OMERI06G20560, OMERI06G20570, OMERI06G20690, OMERI06G20700, OMERI06G20750, OMERI06G20770, OMERI06G20800, OMERI06G20840, OMERI06G20870, OMERI06G20950, OMERI06G20970, OMERI06G21060, OMERI06G21160, OMERI06G21200,
OMERI06G21270, OMERI06G21300, OMERI06G21310, OMERI06G21350, OMERI06G21390, OMERI06G21410, OMERI06G21470, OMERI06G21480, OMERI06G21490, OMERI06G21500, OMERI06G21580, OMERI06G21590, OMERI06G21610, OMERI06G21630, OMERI06G21650, OMERI06G21700, OMERI06G21760, OMERI06G21800, OMERI06G21810, OMERI06G21880, OMERI06G21900, OMERI06G21950, OMERI06G21960, OMERI06G21980, OMERI06G22010,
OMERI06G22030, OMERI06G22050, OMERI06G22060, OMERI06G22070, OMERI06G22090, OMERI06G22100, OMERI06G22120, OMERI06G22160, OMERI06G22200, OMERI06G22210, OMERI06G22220, OMERI06G22240, OMERI06G22340, OMERI06G22480, OMERI06G22500, OMERI06G22560, OMERI06G22580, OMERI06G22590, OMERI06G22620, OMERI06G22730, OMERI06G22740, OMERI06G22760, OMERI06G22780, OMERI06G22790, OMERI06G22810,
OMERI06G22860, OMERI06G22990, OMERI06G23020, OMERI06G23110, OMERI06G23150, OMERI06G23200, OMERI06G23240, OMERI06G23260, OMERI06G23270, OMERI06G23290, OMERI06G23300, OMERI06G23310, OMERI06G23320, OMERI06G23390, OMERI06G23400, OMERI06G23430, OMERI06G23480, OMERI06G23490, OMERI06G23500, OMERI06G23510, OMERI06G23540, OMERI06G23560, OMERI06G23570, OMERI06G23590, OMERI06G23620,
OMERI06G23640, OMERI06G23650, OMERI06G23700, OMERI06G23760, OMERI06G23780, OMERI06G23790, OMERI06G23860, OMERI06G23880, OMERI06G23920, OMERI06G23940, OMERI06G23970, OMERI06G24020, OMERI06G24060, OMERI06G24070, OMERI06G24080, OMERI06G24100, OMERI06G24150, OMERI06G24170, OMERI06G24280, OMERI06G24320, OMERI06G24340, OMERI06G24360, OMERI06G24370, OMERI06G24390, OMERI06G24400,
OMERI06G24450, OMERI06G24520, OMERI06G24580, OMERI06G24600, OMERI06G24610, OMERI06G24620, OMERI06G24680, OMERI06G24690, OMERI06G24720, OMERI06G24770, OMERI06G24820, OMERI06G24830, OMERI06G24860, OMERI06G24900, OMERI06G24910, OMERI06G24920, OMERI06G24950, OMERI06G24970, OMERI06G24980, OMERI06G25020, OMERI06G25090, OMERI06G25120, OMERI06G25150, OMERI06G25160, OMERI06G25170,
OMERI06G25250, OMERI06G25320, OMERI06G25330, OMERI06G25340, OMERI06G25350, OMERI06G25360, OMERI06G25380, OMERI06G25400, OMERI06G25410, OMERI06G25420, OMERI06G25450, OMERI06G25480, OMERI06G25490, OMERI06G25520, OMERI06G25530, OMERI06G25620, OMERI06G25630, OMERI06G25680, OMERI06G25700, OMERI06G25710, OMERI06G25750, OMERI06G25780, OMERI06G25870, OMERI06G25900, OMERI06G25910,
OMERI06G25920, OMERI06G25950, OMERI06G25960, OMERI06G25980, OMERI06G25990, OMERI06G26020, OMERI06G26050, OMERI06G26160, OMERI06G26180, OMERI06G26210, OMERI06G26220, OMERI06G26230, OMERI06G26240, OMERI06G26250, OMERI06G26260, OMERI06G26280, OMERI06G26310, OMERI06G26320, OMERI06G26340, OMERI06G26360, OMERI06G26370, OMERI06G26450, OMERI06G26470, OMERI06G26500, OMERI06G26510,
OMERI06G26530, OMERI06G26590, OMERI06G26600, OMERI06G26610, OMERI06G26630, OMERI06G26680, OMERI06G26700, OMERI06G26730, OMERI06G26770, OMERI06G26780, OMERI06G26800, OMERI06G26840, OMERI06G26860, OMERI06G26880, OMERI06G26910, OMERI06G26920, OMERI06G26950, OMERI06G27000, OMERI06G27010, OMERI06G27060, OMERI06G27110, OMERI06G27160, OMERI06G27170, OMERI06G27210, OMERI06G27220,
OMERI06G27230, OMERI06G27280, OMERI06G27310, OMERI06G27380, OMERI06G27420, OMERI06G27450, OMERI06G27470, OMERI06G27490, OMERI06G27510, OMERI06G27570, OMERI06G27580, OMERI06G27630, OMERI06G27710, OMERI06G27720, OMERI06G27730, OMERI06G27740, OMERI06G27750, OMERI06G27780, OMERI06G27790, OMERI06G27800, OMERI06G27870, OMERI06G27950, OMERI06G27960, OMERI06G27970, OMERI06G28020,
OMERI06G28140, OMERI06G28150, OMERI06G28160, OMERI06G28180, OMERI06G28210, OMERI06G28220, OMERI06G28240, OMERI06G28250, OMERI06G28260, OMERI07G00010, OMERI07G00020, OMERI07G00040, OMERI07G00080, OMERI07G00110, OMERI07G00250, OMERI07G00370, OMERI07G00390, OMERI07G00550, OMERI07G00660, OMERI07G00690, OMERI07G00740, OMERI07G00760, OMERI07G00770, OMERI07G00780, OMERI07G00820,
OMERI07G00830, OMERI07G00840, OMERI07G00870, OMERI07G00880, OMERI07G00910, OMERI07G00920, OMERI07G00950, OMERI07G00960, OMERI07G00980, OMERI07G01010, OMERI07G01030, OMERI07G01040, OMERI07G01050, OMERI07G01060, OMERI07G01070, OMERI07G01100, OMERI07G01120, OMERI07G01130, OMERI07G01160, OMERI07G01240, OMERI07G01310, OMERI07G01330, OMERI07G01340, OMERI07G01350, OMERI07G01360,
OMERI07G01370, OMERI07G01380, OMERI07G01390, OMERI07G01420, OMERI07G01430, OMERI07G01450, OMERI07G01460, OMERI07G01480, OMERI07G01500, OMERI07G01540, OMERI07G01550, OMERI07G01680, OMERI07G01690, OMERI07G01720, OMERI07G01830, OMERI07G01840, OMERI07G01870, OMERI07G01880, OMERI07G01910, OMERI07G01920, OMERI07G01950, OMERI07G01980, OMERI07G01990, OMERI07G02000, OMERI07G02010,
OMERI07G02020, OMERI07G02060, OMERI07G02120, OMERI07G02140, OMERI07G02150, OMERI07G02190, OMERI07G02210, OMERI07G02220, OMERI07G02230, OMERI07G02240, OMERI07G02250, OMERI07G02260, OMERI07G02280, OMERI07G02310, OMERI07G02350, OMERI07G02400, OMERI07G02440, OMERI07G02480, OMERI07G02510, OMERI07G02520, OMERI07G02580, OMERI07G02590, OMERI07G02600, OMERI07G02610, OMERI07G02650,
OMERI07G02670, OMERI07G02710, OMERI07G02730, OMERI07G02740, OMERI07G02770, OMERI07G02790, OMERI07G02800, OMERI07G02870, OMERI07G02910, OMERI07G02920, OMERI07G02960, OMERI07G02980, OMERI07G02990, OMERI07G03010, OMERI07G03060, OMERI07G03070, OMERI07G03110, OMERI07G03150, OMERI07G03160, OMERI07G03190, OMERI07G03210, OMERI07G03290, OMERI07G03340, OMERI07G03350, OMERI07G03420,
OMERI07G03450, OMERI07G03470, OMERI07G03500, OMERI07G03510, OMERI07G03520, OMERI07G03530, OMERI07G03580, OMERI07G03620, OMERI07G03630, OMERI07G03710, OMERI07G03720, OMERI07G03730, OMERI07G03760, OMERI07G03790, OMERI07G03800, OMERI07G03810, OMERI07G03830, OMERI07G03860, OMERI07G03920, OMERI07G03940, OMERI07G03980, OMERI07G03990, OMERI07G04000, OMERI07G04010, OMERI07G04020,
OMERI07G04040, OMERI07G04060, OMERI07G04070, OMERI07G04090, OMERI07G04100, OMERI07G04110, OMERI07G04130, OMERI07G04150, OMERI07G04180, OMERI07G04190, OMERI07G04210, OMERI07G04250, OMERI07G04260, OMERI07G04270, OMERI07G04290, OMERI07G04320, OMERI07G04350, OMERI07G04390, OMERI07G04440, OMERI07G04450, OMERI07G04490, OMERI07G04500, OMERI07G04510, OMERI07G04520, OMERI07G04540,
OMERI07G04580, OMERI07G04590, OMERI07G04670, OMERI07G04680, OMERI07G04700, OMERI07G04710, OMERI07G04720, OMERI07G04730, OMERI07G04770, OMERI07G04790, OMERI07G04840, OMERI07G04850, OMERI07G04860, OMERI07G04870, OMERI07G04890, OMERI07G04900, OMERI07G04910, OMERI07G04920, OMERI07G04950, OMERI07G04960, OMERI07G04980, OMERI07G04990, OMERI07G05000, OMERI07G05010, OMERI07G05060,
OMERI07G05080, OMERI07G05100, OMERI07G05130, OMERI07G05180, OMERI07G05210, OMERI07G05220, OMERI07G05250, OMERI07G05330, OMERI07G05350, OMERI07G05360, OMERI07G05370, OMERI07G05400, OMERI07G05410, OMERI07G05480, OMERI07G05500, OMERI07G05530, OMERI07G05620, OMERI07G05630, OMERI07G05650, OMERI07G05670, OMERI07G05690, OMERI07G05710, OMERI07G05820, OMERI07G05860, OMERI07G05890,
OMERI07G05920, OMERI07G05930, OMERI07G05950, OMERI07G05980, OMERI07G06010, OMERI07G06050, OMERI07G06070, OMERI07G06100, OMERI07G06120, OMERI07G06130, OMERI07G06170, OMERI07G06200, OMERI07G06210, OMERI07G06220, OMERI07G06240, OMERI07G06290, OMERI07G06330, OMERI07G06340, OMERI07G06380, OMERI07G06390, OMERI07G06440, OMERI07G06450, OMERI07G06540, OMERI07G06550, OMERI07G06560,
OMERI07G06630, OMERI07G06650, OMERI07G06670, OMERI07G06680, OMERI07G06690, OMERI07G06700, OMERI07G06720, OMERI07G06740, OMERI07G06750, OMERI07G06760, OMERI07G06770, OMERI07G06780, OMERI07G06790, OMERI07G06800, OMERI07G06830, OMERI07G06860, OMERI07G06870, OMERI07G06880, OMERI07G06890, OMERI07G06900, OMERI07G06910, OMERI07G06930, OMERI07G06940, OMERI07G06970, OMERI07G07000,
OMERI07G07010, OMERI07G07050, OMERI07G07060, OMERI07G07090, OMERI07G07120, OMERI07G07180, OMERI07G07250, OMERI07G07280, OMERI07G07310, OMERI07G07330, OMERI07G07340, OMERI07G07360, OMERI07G07440, OMERI07G07450, OMERI07G07460, OMERI07G07470, OMERI07G07530, OMERI07G07540, OMERI07G07560, OMERI07G07590, OMERI07G07600, OMERI07G07610, OMERI07G07640, OMERI07G07670, OMERI07G07680,
OMERI07G07700, OMERI07G07710, OMERI07G07720, OMERI07G07790, OMERI07G07800, OMERI07G07810, OMERI07G07870, OMERI07G07910, OMERI07G07930, OMERI07G07950, OMERI07G07990, OMERI07G08080, OMERI07G08090, OMERI07G08110, OMERI07G08220, OMERI07G08250, OMERI07G08320, OMERI07G08330, OMERI07G08340, OMERI07G08350, OMERI07G08360, OMERI07G08410, OMERI07G08420, OMERI07G08430, OMERI07G08530,
OMERI07G08590, OMERI07G08610, OMERI07G08620, OMERI07G08630, OMERI07G08720, OMERI07G08730, OMERI07G08750, OMERI07G08770, OMERI07G08780, OMERI07G08810, OMERI07G08860, OMERI07G08870, OMERI07G08890, OMERI07G08900, OMERI07G08950, OMERI07G08970, OMERI07G08980, OMERI07G08990, OMERI07G09000, OMERI07G09020, OMERI07G09030, OMERI07G09080, OMERI07G09170, OMERI07G09230, OMERI07G09260,
OMERI07G09270, OMERI07G09310, OMERI07G09350, OMERI07G09360, OMERI07G09410, OMERI07G09480, OMERI07G09530, OMERI07G09600, OMERI07G09610, OMERI07G09620, OMERI07G09630, OMERI07G09650, OMERI07G09660, OMERI07G09690, OMERI07G09700, OMERI07G09720, OMERI07G09730, OMERI07G09770, OMERI07G09780, OMERI07G09820, OMERI07G09850, OMERI07G09870, OMERI07G09910, OMERI07G09920, OMERI07G09940,
OMERI07G09980, OMERI07G09990, OMERI07G10070, OMERI07G10140, OMERI07G10150, OMERI07G10160, OMERI07G10180, OMERI07G10190, OMERI07G10230, OMERI07G10260, OMERI07G10320, OMERI07G10330, OMERI07G10370, OMERI07G10380, OMERI07G10390, OMERI07G10400, OMERI07G10480, OMERI07G10490, OMERI07G10520, OMERI07G10570, OMERI07G10580, OMERI07G10630, OMERI07G10640, OMERI07G10650, OMERI07G10660,
OMERI07G10690, OMERI07G10750, OMERI07G10760, OMERI07G10800, OMERI07G10830, OMERI07G10870, OMERI07G10940, OMERI07G10960, OMERI07G11000, OMERI07G11010, OMERI07G11130, OMERI07G11240, OMERI07G11250, OMERI07G11260, OMERI07G11280, OMERI07G11330, OMERI07G11340, OMERI07G11360, OMERI07G11390, OMERI07G11430, OMERI07G11440, OMERI07G11460, OMERI07G11500, OMERI07G11560, OMERI07G11600,
OMERI07G11630, OMERI07G11720, OMERI07G11770, OMERI07G11790, OMERI07G11810, OMERI07G11820, OMERI07G11840, OMERI07G11910, OMERI07G11950, OMERI07G11980, OMERI07G11990, OMERI07G12040, OMERI07G12060, OMERI07G12070, OMERI07G12080, OMERI07G12190, OMERI07G12230, OMERI07G12260, OMERI07G12450, OMERI07G12470, OMERI07G12520, OMERI07G12540, OMERI07G12570, OMERI07G12600, OMERI07G12610,
OMERI07G12660, OMERI07G12670, OMERI07G12730, OMERI07G12760, OMERI07G12770, OMERI07G12780, OMERI07G12830, OMERI07G12840, OMERI07G12850, OMERI07G12860, OMERI07G12870, OMERI07G12920, OMERI07G12940, OMERI07G12980, OMERI07G13000, OMERI07G13090, OMERI07G13110, OMERI07G13120, OMERI07G13130, OMERI07G13180, OMERI07G13200, OMERI07G13210, OMERI07G13230, OMERI07G13270, OMERI07G13310,
OMERI07G13380, OMERI07G13400, OMERI07G13460, OMERI07G13490, OMERI07G13530, OMERI07G13620, OMERI07G13630, OMERI07G13700, OMERI07G13810, OMERI07G13840, OMERI07G13850, OMERI07G13920, OMERI07G13960, OMERI07G13970, OMERI07G14000, OMERI07G14010, OMERI07G14030, OMERI07G14040, OMERI07G14050, OMERI07G14090, OMERI07G14130, OMERI07G14140, OMERI07G14170, OMERI07G14180, OMERI07G14200,
OMERI07G14320, OMERI07G14370, OMERI07G14410, OMERI07G14420, OMERI07G14440, OMERI07G14460, OMERI07G14510, OMERI07G14530, OMERI07G14580, OMERI07G14610, OMERI07G14630, OMERI07G14650, OMERI07G14670, OMERI07G14680, OMERI07G14720, OMERI07G14730, OMERI07G14760, OMERI07G14770, OMERI07G14780, OMERI07G14810, OMERI07G14860, OMERI07G14870, OMERI07G14900, OMERI07G14910, OMERI07G14950,
OMERI07G15070, OMERI07G15080, OMERI07G15090, OMERI07G15110, OMERI07G15150, OMERI07G15160, OMERI07G15180, OMERI07G15190, OMERI07G15200, OMERI07G15210, OMERI07G15240, OMERI07G15270, OMERI07G15290, OMERI07G15310, OMERI07G15320, OMERI07G15330, OMERI07G15350, OMERI07G15410, OMERI07G15450, OMERI07G15500, OMERI07G15510, OMERI07G15540, OMERI07G15590, OMERI07G15690, OMERI07G15700,
OMERI07G15750, OMERI07G15760, OMERI07G15780, OMERI07G15800, OMERI07G15850, OMERI07G15890, OMERI07G15910, OMERI07G15950, OMERI07G15990, OMERI07G16000, OMERI07G16020, OMERI07G16030, OMERI07G16080, OMERI07G16090, OMERI07G16130, OMERI07G16150, OMERI07G16170, OMERI07G16190, OMERI07G16250, OMERI07G16260, OMERI07G16280, OMERI07G16300, OMERI07G16390, OMERI07G16450, OMERI07G16470,
OMERI07G16520, OMERI07G16590, OMERI07G16610, OMERI07G16620, OMERI07G16640, OMERI07G16650, OMERI07G16660, OMERI07G16780, OMERI07G16910, OMERI07G16950, OMERI07G17000, OMERI07G17030, OMERI07G17040, OMERI07G17070, OMERI07G17080, OMERI07G17090, OMERI07G17150, OMERI07G17200, OMERI07G17230, OMERI07G17240, OMERI07G17250, OMERI07G17280, OMERI07G17290, OMERI07G17300, OMERI07G17320,
OMERI07G17340, OMERI07G17410, OMERI07G17440, OMERI07G17480, OMERI07G17510, OMERI07G17520, OMERI07G17530, OMERI07G17570, OMERI07G17590, OMERI07G17600, OMERI07G17640, OMERI07G17660, OMERI07G17690, OMERI07G17750, OMERI07G17830, OMERI07G17900, OMERI07G17910, OMERI07G17950, OMERI07G17980, OMERI07G18020, OMERI07G18050, OMERI07G18080, OMERI07G18110, OMERI07G18150, OMERI07G18170,
OMERI07G18180, OMERI07G18200, OMERI07G18240, OMERI07G18280, OMERI07G18290, OMERI07G18300, OMERI07G18320, OMERI07G18360, OMERI07G18420, OMERI07G18480, OMERI07G18490, OMERI07G18550, OMERI07G18560, OMERI07G18600, OMERI07G18610, OMERI07G18620, OMERI07G18630, OMERI07G18640, OMERI07G18650, OMERI07G18660, OMERI07G18670, OMERI07G18700, OMERI07G18730, OMERI07G18750, OMERI07G18760,
OMERI07G18800, OMERI07G18810, OMERI07G18830, OMERI07G18880, OMERI07G18890, OMERI07G18900, OMERI07G18940, OMERI07G18960, OMERI07G19080, OMERI07G19100, OMERI07G19110, OMERI07G19140, OMERI07G19160, OMERI07G19170, OMERI07G19180, OMERI07G19190, OMERI07G19210, OMERI07G19230, OMERI07G19240, OMERI07G19250, OMERI07G19260, OMERI07G19270, OMERI07G19290, OMERI07G19300, OMERI07G19310,
OMERI07G19350, OMERI07G19370, OMERI07G19400, OMERI07G19410, OMERI07G19550, OMERI07G19580, OMERI07G19600, OMERI07G19610, OMERI07G19630, OMERI07G19640, OMERI07G19650, OMERI07G19660, OMERI07G19690, OMERI07G19710, OMERI07G19740, OMERI07G19750, OMERI07G19760, OMERI07G19770, OMERI07G19780, OMERI07G19790, OMERI07G19840, OMERI07G19880, OMERI07G19890, OMERI07G19910, OMERI07G19920,
OMERI07G19940, OMERI07G19950, OMERI07G19960, OMERI07G19980, OMERI07G20040, OMERI07G20050, OMERI07G20060, OMERI07G20070, OMERI07G20080, OMERI07G20090, OMERI07G20170, OMERI07G20190, OMERI07G20210, OMERI07G20220, OMERI07G20250, OMERI07G20270, OMERI07G20290, OMERI07G20310, OMERI07G20330, OMERI07G20360, OMERI07G20380, OMERI07G20390, OMERI07G20410, OMERI07G20450, OMERI07G20460,
OMERI07G20470, OMERI07G20490, OMERI07G20560, OMERI07G20570, OMERI07G20580, OMERI07G20590, OMERI07G20600, OMERI07G20620, OMERI07G20650, OMERI07G20690, OMERI07G20700, OMERI07G20720, OMERI07G20730, OMERI07G20740, OMERI07G20790, OMERI07G20800, OMERI07G20830, OMERI07G20890, OMERI07G20940, OMERI07G21040, OMERI07G21070, OMERI07G21080, OMERI07G21090, OMERI07G21190, OMERI07G21200,
OMERI07G21210, OMERI07G21250, OMERI07G21270, OMERI07G21300, OMERI07G21310, OMERI07G21360, OMERI07G21440, OMERI07G21460, OMERI07G21480, OMERI07G21490, OMERI07G21540, OMERI07G21570, OMERI07G21580, OMERI07G21600, OMERI07G21620, OMERI07G21630, OMERI07G21660, OMERI07G21680, OMERI07G21720, OMERI07G21750, OMERI07G21760, OMERI07G21840, OMERI07G21890, OMERI07G21920, OMERI07G21950,
OMERI07G22010, OMERI07G22040, OMERI07G22070, OMERI07G22130, OMERI07G22160, OMERI07G22270, OMERI07G22310, OMERI07G22360, OMERI07G22370, OMERI07G22380, OMERI07G22400, OMERI07G22410, OMERI07G22440, OMERI07G22460, OMERI07G22470, OMERI07G22530, OMERI07G22600, OMERI07G22630, OMERI07G22640, OMERI07G22650, OMERI07G22660, OMERI07G22670, OMERI07G22700, OMERI07G22720, OMERI07G22770,
OMERI07G22780, OMERI07G22820, OMERI07G22860, OMERI07G22900, OMERI07G22910, OMERI07G22930, OMERI07G22980, OMERI07G22990, OMERI07G23030, OMERI07G23080, OMERI07G23140, OMERI07G23150, OMERI07G23190, OMERI07G23280, OMERI07G23350, OMERI07G23380, OMERI07G23430, OMERI07G23460, OMERI07G23470, OMERI07G23490, OMERI07G23530, OMERI07G23550, OMERI07G23730, OMERI07G23780, OMERI07G23790,
OMERI07G23800, OMERI07G23820, OMERI07G23850, OMERI07G23860, OMERI08G00010, OMERI08G00050, OMERI08G00060, OMERI08G00090, OMERI08G00140, OMERI08G00150, OMERI08G00160, OMERI08G00200, OMERI08G00210, OMERI08G00260, OMERI08G00290, OMERI08G00300, OMERI08G00310, OMERI08G00320, OMERI08G00370, OMERI08G00410, OMERI08G00420, OMERI08G00450, OMERI08G00460, OMERI08G00480, OMERI08G00490,
OMERI08G00520, OMERI08G00530, OMERI08G00550, OMERI08G00560, OMERI08G00610, OMERI08G00640, OMERI08G00790, OMERI08G00880, OMERI08G00900, OMERI08G00940, OMERI08G00970, OMERI08G01000, OMERI08G01020, OMERI08G01060, OMERI08G01120, OMERI08G01180, OMERI08G01190, OMERI08G01240, OMERI08G01250, OMERI08G01260, OMERI08G01270, OMERI08G01330, OMERI08G01350, OMERI08G01410, OMERI08G01440,
OMERI08G01480, OMERI08G01490, OMERI08G01510, OMERI08G01520, OMERI08G01540, OMERI08G01550, OMERI08G01670, OMERI08G01710, OMERI08G01820, OMERI08G01830, OMERI08G01840, OMERI08G01870, OMERI08G01880, OMERI08G01890, OMERI08G01920, OMERI08G01940, OMERI08G01950, OMERI08G01960, OMERI08G02030, OMERI08G02080, OMERI08G02090, OMERI08G02120, OMERI08G02150, OMERI08G02190, OMERI08G02200,
OMERI08G02240, OMERI08G02270, OMERI08G02280, OMERI08G02290, OMERI08G02300, OMERI08G02310, OMERI08G02330, OMERI08G02350, OMERI08G02440, OMERI08G02490, OMERI08G02500, OMERI08G02530, OMERI08G02550, OMERI08G02570, OMERI08G02580, OMERI08G02590, OMERI08G02600, OMERI08G02620, OMERI08G02640, OMERI08G02660, OMERI08G02670, OMERI08G02690, OMERI08G02710, OMERI08G02740, OMERI08G02750,
OMERI08G02760, OMERI08G02770, OMERI08G02840, OMERI08G02850, OMERI08G02870, OMERI08G02930, OMERI08G02940, OMERI08G02970, OMERI08G02990, OMERI08G03010, OMERI08G03110, OMERI08G03120, OMERI08G03150, OMERI08G03160, OMERI08G03170, OMERI08G03180, OMERI08G03260, OMERI08G03290, OMERI08G03320, OMERI08G03350, OMERI08G03390, OMERI08G03430, OMERI08G03520, OMERI08G03560, OMERI08G03570,
OMERI08G03580, OMERI08G03610, OMERI08G03630, OMERI08G03670, OMERI08G03760, OMERI08G03800, OMERI08G03810, OMERI08G03820, OMERI08G03840, OMERI08G03940, OMERI08G03960, OMERI08G03970, OMERI08G03980, OMERI08G04070, OMERI08G04080, OMERI08G04090, OMERI08G04130, OMERI08G04140, OMERI08G04170, OMERI08G04190, OMERI08G04280, OMERI08G04380, OMERI08G04420, OMERI08G04440, OMERI08G04450,
OMERI08G04480, OMERI08G04510, OMERI08G04530, OMERI08G04630, OMERI08G04720, OMERI08G04730, OMERI08G04740, OMERI08G04750, OMERI08G04760, OMERI08G04770, OMERI08G04790, OMERI08G04850, OMERI08G04880, OMERI08G04890, OMERI08G04940, OMERI08G04950, OMERI08G04960, OMERI08G05060, OMERI08G05070, OMERI08G05110, OMERI08G05120, OMERI08G05220, OMERI08G05240, OMERI08G05270, OMERI08G05280,
OMERI08G05310, OMERI08G05430, OMERI08G05450, OMERI08G05490, OMERI08G05530, OMERI08G05540, OMERI08G05580, OMERI08G05600, OMERI08G05630, OMERI08G05670, OMERI08G05700, OMERI08G05720, OMERI08G05770, OMERI08G05800, OMERI08G05810, OMERI08G05820, OMERI08G05860, OMERI08G05880, OMERI08G05950, OMERI08G06000, OMERI08G06010, OMERI08G06060, OMERI08G06090, OMERI08G06180, OMERI08G06430,
OMERI08G06440, OMERI08G06460, OMERI08G06490, OMERI08G06500, OMERI08G06560, OMERI08G06610, OMERI08G06620, OMERI08G06670, OMERI08G06700, OMERI08G06840, OMERI08G06920, OMERI08G06950, OMERI08G06980, OMERI08G07010, OMERI08G07020, OMERI08G07060, OMERI08G07100, OMERI08G07120, OMERI08G07140, OMERI08G07170, OMERI08G07200, OMERI08G07250, OMERI08G07300, OMERI08G07310, OMERI08G07320,
OMERI08G07340, OMERI08G07410, OMERI08G07420, OMERI08G07430, OMERI08G07460, OMERI08G07470, OMERI08G07480, OMERI08G07560, OMERI08G07580, OMERI08G07600, OMERI08G07630, OMERI08G07640, OMERI08G07650, OMERI08G07680, OMERI08G07770, OMERI08G07800, OMERI08G07840, OMERI08G07890, OMERI08G07940, OMERI08G07970, OMERI08G07980, OMERI08G07990, OMERI08G08000, OMERI08G08070, OMERI08G08110,
OMERI08G08150, OMERI08G08170, OMERI08G08210, OMERI08G08220, OMERI08G08230, OMERI08G08280, OMERI08G08330, OMERI08G08340, OMERI08G08350, OMERI08G08370, OMERI08G08410, OMERI08G08480, OMERI08G08530, OMERI08G08550, OMERI08G08610, OMERI08G08620, OMERI08G08670, OMERI08G08700, OMERI08G08710, OMERI08G08740, OMERI08G08850, OMERI08G08870, OMERI08G08890, OMERI08G08910, OMERI08G08920,
OMERI08G08940, OMERI08G08960, OMERI08G08970, OMERI08G09000, OMERI08G09030, OMERI08G09040, OMERI08G09060, OMERI08G09070, OMERI08G09120, OMERI08G09190, OMERI08G09200, OMERI08G09300, OMERI08G09460, OMERI08G09470, OMERI08G09480, OMERI08G09490, OMERI08G09580, OMERI08G09590, OMERI08G09620, OMERI08G09640, OMERI08G09650, OMERI08G09670, OMERI08G09700, OMERI08G09800, OMERI08G09820,
OMERI08G09930, OMERI08G10100, OMERI08G10150, OMERI08G10170, OMERI08G10180, OMERI08G10200, OMERI08G10210, OMERI08G10280, OMERI08G10320, OMERI08G10340, OMERI08G10370, OMERI08G10390, OMERI08G10460, OMERI08G10520, OMERI08G10540, OMERI08G10560, OMERI08G10590, OMERI08G10600, OMERI08G10690, OMERI08G10740, OMERI08G10800, OMERI08G10810, OMERI08G10880, OMERI08G10890, OMERI08G10910,
OMERI08G10930, OMERI08G10940, OMERI08G10970, OMERI08G11120, OMERI08G11140, OMERI08G11200, OMERI08G11210, OMERI08G11240, OMERI08G11300, OMERI08G11360, OMERI08G11380, OMERI08G11400, OMERI08G11430, OMERI08G11490, OMERI08G11540, OMERI08G11550, OMERI08G11570, OMERI08G11600, OMERI08G11630, OMERI08G11680, OMERI08G11730, OMERI08G11810, OMERI08G11820, OMERI08G11840, OMERI08G11860,
OMERI08G11880, OMERI08G11930, OMERI08G11990, OMERI08G12050, OMERI08G12080, OMERI08G12110, OMERI08G12160, OMERI08G12180, OMERI08G12190, OMERI08G12220, OMERI08G12230, OMERI08G12240, OMERI08G12250, OMERI08G12260, OMERI08G12270, OMERI08G12290, OMERI08G12350, OMERI08G12360, OMERI08G12390, OMERI08G12450, OMERI08G12470, OMERI08G12500, OMERI08G12540, OMERI08G12550, OMERI08G12560,
OMERI08G12580, OMERI08G12680, OMERI08G12690, OMERI08G12710, OMERI08G12850, OMERI08G12860, OMERI08G12940, OMERI08G13010, OMERI08G13020, OMERI08G13030, OMERI08G13050, OMERI08G13130, OMERI08G13150, OMERI08G13170, OMERI08G13200, OMERI08G13280, OMERI08G13290, OMERI08G13300, OMERI08G13310, OMERI08G13390, OMERI08G13400, OMERI08G13440, OMERI08G13480, OMERI08G13490, OMERI08G13510,
OMERI08G13520, OMERI08G13530, OMERI08G13610, OMERI08G13670, OMERI08G13730, OMERI08G13770, OMERI08G13900, OMERI08G13910, OMERI08G13920, OMERI08G13970, OMERI08G13980, OMERI08G14050, OMERI08G14060, OMERI08G14090, OMERI08G14130, OMERI08G14140, OMERI08G14150, OMERI08G14190, OMERI08G14270, OMERI08G14440, OMERI08G14450, OMERI08G14500, OMERI08G14510, OMERI08G14560, OMERI08G14600,
OMERI08G14630, OMERI08G14640, OMERI08G14650, OMERI08G14660, OMERI08G14690, OMERI08G14720, OMERI08G14760, OMERI08G14800, OMERI08G14820, OMERI08G14870, OMERI08G14920, OMERI08G14980, OMERI08G14990, OMERI08G15000, OMERI08G15010, OMERI08G15040, OMERI08G15050, OMERI08G15090, OMERI08G15120, OMERI08G15150, OMERI08G15160, OMERI08G15200, OMERI08G15230, OMERI08G15250, OMERI08G15280,
OMERI08G15300, OMERI08G15360, OMERI08G15370, OMERI08G15390, OMERI08G15460, OMERI08G15490, OMERI08G15530, OMERI08G15540, OMERI08G15620, OMERI08G15640, OMERI08G15660, OMERI08G15670, OMERI08G15680, OMERI08G15690, OMERI08G15700, OMERI08G15720, OMERI08G15730, OMERI08G15740, OMERI08G15750, OMERI08G15760, OMERI08G15770, OMERI08G15790, OMERI08G15810, OMERI08G15850, OMERI08G15860,
OMERI08G15870, OMERI08G15880, OMERI08G15890, OMERI08G15900, OMERI08G15930, OMERI08G15990, OMERI08G16010, OMERI08G16020, OMERI08G16030, OMERI08G16130, OMERI08G16150, OMERI08G16250, OMERI08G16310, OMERI08G16450, OMERI08G16470, OMERI08G16530, OMERI08G16540, OMERI08G16570, OMERI08G16580, OMERI08G16620, OMERI08G16660, OMERI08G16680, OMERI08G16690, OMERI08G16720, OMERI08G16740,
OMERI08G16760, OMERI08G16800, OMERI08G16830, OMERI08G16840, OMERI08G16880, OMERI08G16950, OMERI08G16980, OMERI08G17080, OMERI08G17090, OMERI08G17110, OMERI08G17180, OMERI08G17210, OMERI08G17270, OMERI08G17280, OMERI08G17290, OMERI08G17310, OMERI08G17350, OMERI08G17370, OMERI08G17380, OMERI08G17390, OMERI08G17510, OMERI08G17540, OMERI08G17550, OMERI08G17590, OMERI08G17600,
OMERI08G17660, OMERI08G17680, OMERI08G17690, OMERI08G17700, OMERI08G17720, OMERI08G17760, OMERI08G17780, OMERI08G17790, OMERI08G17800, OMERI08G17810, OMERI08G17820, OMERI08G17940, OMERI08G18080, OMERI08G18100, OMERI08G18110, OMERI08G18120, OMERI08G18140, OMERI08G18180, OMERI08G18200, OMERI08G18240, OMERI08G18250, OMERI08G18260, OMERI08G18270, OMERI08G18350, OMERI08G18360,
OMERI08G18380, OMERI08G18480, OMERI08G18490, OMERI08G18510, OMERI08G18590, OMERI08G18620, OMERI08G18690, OMERI08G18700, OMERI08G18740, OMERI08G18750, OMERI08G18810, OMERI08G18830, OMERI08G18840, OMERI08G18920, OMERI08G18930, OMERI09G00050, OMERI09G00060, OMERI09G00100, OMERI09G00110, OMERI09G00170, OMERI09G00210, OMERI09G00230, OMERI09G00390, OMERI09G00400, OMERI09G00410,
OMERI09G00470, OMERI09G00490, OMERI09G00500, OMERI09G00510, OMERI09G00530, OMERI09G00590, OMERI09G00620, OMERI09G00690, OMERI09G00730, OMERI09G00740, OMERI09G00770, OMERI09G00890, OMERI09G00900, OMERI09G00910, OMERI09G00920, OMERI09G01060, OMERI09G01160, OMERI09G01200, OMERI09G01230, OMERI09G01240, OMERI09G01310, OMERI09G01320, OMERI09G01330, OMERI09G01390, OMERI09G01430,
OMERI09G01440, OMERI09G01500, OMERI09G01550, OMERI09G01640, OMERI09G01650, OMERI09G01660, OMERI09G01790, OMERI09G01810, OMERI09G01820, OMERI09G01890, OMERI09G01910, OMERI09G01940, OMERI09G01960, OMERI09G01980, OMERI09G02000, OMERI09G02100, OMERI09G02150, OMERI09G02170, OMERI09G02220, OMERI09G02230, OMERI09G02310, OMERI09G02320, OMERI09G02330, OMERI09G02400, OMERI09G02440,
OMERI09G02460, OMERI09G02470, OMERI09G02480, OMERI09G02500, OMERI09G02580, OMERI09G02590, OMERI09G02670, OMERI09G02710, OMERI09G02800, OMERI09G02850, OMERI09G02870, OMERI09G02880, OMERI09G02950, OMERI09G03000, OMERI09G03050, OMERI09G03140, OMERI09G03150, OMERI09G03160, OMERI09G03180, OMERI09G03210, OMERI09G03230, OMERI09G03240, OMERI09G03260, OMERI09G03280, OMERI09G03290,
OMERI09G03320, OMERI09G03420, OMERI09G03430, OMERI09G03450, OMERI09G03480, OMERI09G03490, OMERI09G03520, OMERI09G03530, OMERI09G03580, OMERI09G03600, OMERI09G03610, OMERI09G03620, OMERI09G03650, OMERI09G03720, OMERI09G03730, OMERI09G03750, OMERI09G03850, OMERI09G03930, OMERI09G03940, OMERI09G03950, OMERI09G03960, OMERI09G03970, OMERI09G04000, OMERI09G04060, OMERI09G04110,
OMERI09G04120, OMERI09G04130, OMERI09G04230, OMERI09G04250, OMERI09G04270, OMERI09G04340, OMERI09G04360, OMERI09G04420, OMERI09G04430, OMERI09G04440, OMERI09G04460, OMERI09G04480, OMERI09G04540, OMERI09G04550, OMERI09G04580, OMERI09G04610, OMERI09G04650, OMERI09G04740, OMERI09G04790, OMERI09G04840, OMERI09G04850, OMERI09G04860, OMERI09G04960, OMERI09G05050, OMERI09G05080,
OMERI09G05140, OMERI09G05190, OMERI09G05270, OMERI09G05280, OMERI09G05320, OMERI09G05350, OMERI09G05360, OMERI09G05440, OMERI09G05520, OMERI09G05560, OMERI09G05620, OMERI09G05650, OMERI09G05660, OMERI09G05690, OMERI09G05790, OMERI09G05800, OMERI09G05810, OMERI09G05820, OMERI09G05880, OMERI09G05900, OMERI09G05920, OMERI09G05950, OMERI09G05970, OMERI09G06060, OMERI09G06070,
OMERI09G06100, OMERI09G06120, OMERI09G06170, OMERI09G06180, OMERI09G06210, OMERI09G06220, OMERI09G06230, OMERI09G06250, OMERI09G06260, OMERI09G06280, OMERI09G06300, OMERI09G06320, OMERI09G06340, OMERI09G06350, OMERI09G06370, OMERI09G06410, OMERI09G06420, OMERI09G06450, OMERI09G06460, OMERI09G06510, OMERI09G06520, OMERI09G06530, OMERI09G06540, OMERI09G06550, OMERI09G06560
